Organism: Veillonella dispar ATCC 17748
Category: Metabolite Pathway / Metabolic
Propagated by homology from SMP0002090

## Summary
Methylglyoxal, also known as pyruvaldehyde, is a cytotoxic compound derived from pyruvic acid. In E. coli, there are at least eight pathways that are responsible for the detoxification of methylglyoxal. The first reaction in this pathway is the reduction of pyruvaldehyde to (S)-lactaldehyde, along with the cofactor NADH, catalyzed by 2,5-diketo-D-gluconic acid reductase subunits A and B. Following this, (S)-lactaldehyde is dehydrogenated into L-lactic acid by the lactaldehyde dehydrogenase enzyme, also using NAD as a cofactor. Finally, L-lactic acid is converted to pyruvic acid by L-lactate dehydrogenase in a reaction involving the reduction of an electron acceptor. Pyruvic acid is then used in glycolysis and pyruvate dehydrogenase pathways.

## Proteins
Reductase; ALDEHYDE DEHYDROGENASE; Pyruvate dehydrogenase

## Genes in the diagram
VEIDISOL_00259, VEIDISOL_00576, VEIDISOL_01379

## Compounds and other labels in the diagram
(S)-lactaldehyde; Hydrogen Ion; L-Lactic acid; L-Threonine; NAD; NADH; NADP; NADPH; oxidized electron acceptor; Protein; Pyruvaldehyde; Pyruvic acid; Reduced acceptor; Water

Pathway: Methylglyoxal Degradation IV (SMP0533159)